Pathway: Lysine degradation - Epinephelus lanceolatus (giant grouper)
KEGG pathway ely00310
Organism: Epinephelus lanceolatus (giant grouper) (Eukaryotes > Animals > Fishes > other Teleostei)
Genes are placed on KEGG's reference pathway by orthology. The organism may not use every step.
Class: Metabolism > Amino acid metabolism

## Lysine degradation, lysine => saccharopine => acetoacetyl-CoA (module M00032, complete in this genome)
1. L-Lysine => N6-(L-1,3-Dicarboxypropyl)-L-lysine. N6-(L-1,3-Dicarboxypropyl)-L-lysine + NADP+ + H2O <=> L-Lysine + 2-Oxoglutarate + NADPH + H+ (R00716, EC 1.5.1.8). Catalysed by alpha-aminoadipic semialdehyde synthase: aass (117261991).
2. N6-(L-1,3-Dicarboxypropyl)-L-lysine <=> L-2-Aminoadipate 6-semialdehyde. N6-(L-1,3-Dicarboxypropyl)-L-lysine + NAD+ + H2O <=> L-Glutamate + L-2-Aminoadipate 6-semialdehyde + NADH + H+ (R02313, EC 1.5.1.9). Catalysed by alpha-aminoadipic semialdehyde synthase: aass.
3. L-2-Aminoadipate 6-semialdehyde => L-2-Aminoadipate. L-2-Aminoadipate 6-semialdehyde + NAD+ + H2O <=> L-2-Aminoadipate + NADH + H+ (R03102, EC 1.2.1.31). Catalysed by aldehyde dehydrogenase family 7 member A1: aldh7a1 (117253877). Alternatively: L-2-Aminoadipate 6-semialdehyde + NADP+ + H2O <=> L-2-Aminoadipate + NADPH + H+ (R03103, EC 1.2.1.31). Catalysed by aldehyde dehydrogenase family 7 member A1: aldh7a1.
4. L-2-Aminoadipate <=> 2-Oxoadipate. L-2-Aminoadipate + 2-Oxoglutarate <=> 2-Oxoadipate + L-Glutamate (R01939, EC 2.6.1.39). Catalysed by kynurenine/2-aminoadipate aminotransferase: aadat (117272726).
5. 2-Oxoadipate + Enzyme N6-(lipoyl)lysine => [Dihydrolipoyllysine-residue succinyltransferase] S-glutaryldihydrolipoyllysine. 2-Oxoadipate + Enzyme N6-(lipoyl)lysine <=> [Dihydrolipoyllysine-residue succinyltransferase] S-glutaryldihydrolipoyllysine + CO2 (R01940, EC 1.2.4.-). Catalysed by 2-oxoadipate dehydrogenase E1 component: dhtkd1 (117262481). Alternatively: 2-Oxoadipate + Thiamin diphosphate <=> 4-Carboxy-1-hydroxybutyryl-ThPP + CO2 (R13166, EC 1.2.4.-). Catalysed by 2-oxoadipate dehydrogenase E1 component: dhtkd1. Then: 4-Carboxy-1-hydroxybutyryl-ThPP + Enzyme N6-(lipoyl)lysine <=> [Dihydrolipoyllysine-residue succinyltransferase] S-glutaryldihydrolipoyllysine + Thiamin diphosphate (R13167, EC 1.2.4.-). Catalysed by 2-oxoadipate dehydrogenase E1 component: dhtkd1.
6. [Dihydrolipoyllysine-residue succinyltransferase] S-glutaryldihydrolipoyllysine => Glutaryl-CoA. Glutaryl-CoA + Enzyme N6-(dihydrolipoyl)lysine <=> CoA + [Dihydrolipoyllysine-residue succinyltransferase] S-glutaryldihydrolipoyllysine (R02571, EC 2.3.1.61). Catalysed by 2-oxoglutarate dehydrogenase E2 component (dihydrolipoamide succinyltransferase): dlst (117267103), 117270722.
- Alternative to steps 5-6: 2-Oxoadipate => Glutaryl-CoA. 2-Oxoadipate + CoA + NAD+ <=> Glutaryl-CoA + CO2 + NADH + H+ (R01933, EC 1.2.1.-). Catalysed by dihydrolipoyl dehydrogenase: dld (117261993); 2-oxoglutarate dehydrogenase E2 component (dihydrolipoamide succinyltransferase): dlst, 117270722; 2-oxoadipate dehydrogenase E1 component: dhtkd1.
7. New starting compound: Enzyme N6-(dihydrolipoyl)lysine => Enzyme N6-(lipoyl)lysine. Enzyme N6-(dihydrolipoyl)lysine + NAD+ <=> Enzyme N6-(lipoyl)lysine + NADH + H+ (R07618, EC 1.8.1.4). Catalysed by dihydrolipoyl dehydrogenase: dld.
8. From the product of step 6: Glutaryl-CoA => Crotonoyl-CoA. Glutaryl-CoA + Electron-transferring flavoprotein <=> Crotonoyl-CoA + Reduced electron-transferring flavoprotein + CO2 (R02488, EC 1.3.8.6). Catalysed by glutaryl-CoA dehydrogenase: 117254582, 117268949.
9. Crotonoyl-CoA => (S)-3-Hydroxybutanoyl-CoA. (S)-3-Hydroxybutanoyl-CoA <=> Crotonoyl-CoA + H2O (R03026, EC 4.2.1.17). Catalysed by enoyl-CoA hydratase: echs1 (117247973); enoyl-CoA hydratase / 3-hydroxyacyl-CoA dehydrogenase / 3,2-trans-enoyl-CoA isomerase: ehhadh (117251679); enoyl-CoA hydratase / long-chain 3-hydroxyacyl-CoA dehydrogenase: hadhab (117267492), hadhaa (117271127).
10. (S)-3-Hydroxybutanoyl-CoA <=> Acetoacetyl-CoA. (S)-3-Hydroxybutanoyl-CoA + NAD+ <=> Acetoacetyl-CoA + NADH + H+ (R01975, EC 1.1.1.35). Catalysed by 3-hydroxyacyl-CoA dehydrogenase: hadh (117255691), 117264646, 117264647; enoyl-CoA hydratase / 3-hydroxyacyl-CoA dehydrogenase / 3,2-trans-enoyl-CoA isomerase: ehhadh.

## Further reactions
- Acetoacetyl-CoA => Acetyl-CoA. 2 Acetyl-CoA <=> CoA + Acetoacetyl-CoA (R00238, EC 2.3.1.9). Catalysed by acetyl-CoA C-acetyltransferase: acat2 (117270848), acat1 (117272879).
- L-Pipecolate => (S)-2,3,4,5-Tetrahydropyridine-2-carboxylate. L-Pipecolate + Oxygen <=> (S)-2,3,4,5-Tetrahydropyridine-2-carboxylate + Hydrogen peroxide (R02204, EC 1.5.3.7). Catalysed by sarcosine oxidase / L-pipecolate oxidase: pipox (117259951).
- Protein lysine => Procollagen 5-hydroxy-L-lysine. Protein lysine + 2-Oxoglutarate + Oxygen <=> Procollagen 5-hydroxy-L-lysine + Succinate + CO2 (R03376, EC 1.14.11.4). Catalysed by procollagen-lysine,2-oxoglutarate 5-dioxygenase 1: plod1a (117258858); procollagen-lysine,2-oxoglutarate 5-dioxygenase 2: plod2 (117264405); lysyl hydroxylase/galactosyltransferase/glucosyltransferase: plod3 (117245834).
- Procollagen 5-hydroxy-L-lysine => 5-(D-Galactosyloxy)-L-lysine-procollagen. UDP-alpha-D-galactose + Procollagen 5-hydroxy-L-lysine <=> UDP + 5-(D-Galactosyloxy)-L-lysine-procollagen (R03380, EC 2.4.1.50). Catalysed by collagen beta-1,O-galactosyltransferase: colgalt2b (117254438), 117255670, colgalt1a (117268438), cercam (117269374), colgalt2a (117272394); lysyl hydroxylase/galactosyltransferase/glucosyltransferase: plod3.
- 5-Phosphooxy-L-lysine => L-2-Aminoadipate 6-semialdehyde. 5-Phosphooxy-L-lysine + H2O <=> L-2-Aminoadipate 6-semialdehyde + Ammonia + Orthophosphate (R10270, EC 4.2.3.134). Catalysed by 5-phosphonooxy-L-lysine phospho-lyase: phykpl (117261023).
- Protein lysine => Protein N6-methyl-L-lysine. Protein lysine + S-Adenosyl-L-methionine <=> Protein N6-methyl-L-lysine + S-Adenosyl-L-homocysteine (R03875, EC 2.1.1.354, 2.1.1.355, 2.1.1.356, 2.1.1.357, 2.1.1.359, 2.1.1.360, 2.1.1.361, 2.1.1.364, 2.1.1.367, 2.1.1.370, 2.1.1.371, 2.1.1.60). Catalysed by [histone H3]-lysine9 N-methyltransferase (ecotropic virus integration site 1 protein): mecom (117259822); [histone H3]-lysine4 N-trimethyltransferase ASH1L: ash1l (117263128), 117265713; [histone H3]-lysine4 N-trimethyltransferase MLL1: kmt2a (117260183); [histone H3]-lysine4 N-trimethyltransferase MLL2: kmt2d (117258597); [histone H3]-lysine4 N-trimethyltransferase MLL3: kmt2cb (117263913), 117264300; [histone H3]-lysine4 N-trimethyltransferase MLL5: kmt2e (117249611); [histone H3]-lysine9 N-trimethyltransferase SUV39H: 117258208; [histone H3]-lysine9 N-trimethyltransferase EHMT: ehmt1a (117252502), ehmt2 (117264216), ehmt1b (117269706); [histone H3]-lysine4 N-trimethyltransferase SETD1: setd1a (117268078), setd1ba (117269643); [histone H3]-lysine36 N-trimethyltransferase: setd2 (117265736); [histone H3]-lysine36 N-dimethyltransferase NSD2: nsd2 (117267279); [histone H3]-lysine4 N-dimethyltransferase / [histone H3]-lysine27 N-dimethyltransferase: nsd3 (117252663); [histone H3]-lysine4/36 N-trimethyltransferase SMYD: smyd1b (117252001), smyd3 (117256812), smyd2a (117258459), smyd1a (117270181), 117270702; [histone H3]-lysine79 N-trimethyltransferase: dot1l (117253533); [histone H4]-lysine20 N-methyltransferase SETD8: kmt5ab (117253040), kmt5aa (117269340); [histone H3]-lysine27 N-trimethyltransferase EZH2: ezh2 (117264665); [histone H3]-lysine4 N-methyltransferase: setd7 (117261475); [histone H3]-lysine9 N-trimethyltransferase PRDM2: prdm2b (117256851), prdm2a (117258367); [histone H3]-lysine36 N-dimethyltransferase SETMAR: setmar (117256668); [histone H3]-lysine4 N-trimethyltransferase MLL4: kmt2ba (117263326), kmt2bb (117266030); [histone H3]-lysine36 N-dimethyltransferase NSD1: nsd1a (117261036), nsd1b (117266280); [histone H3]-lysine27 N-trimethyltransferase EZH1: ezh1 (117268570); [histone H3]-lysine9 N-trimethyltransferase SETDB2: setdb2 (117250033); calmodulin-lysine N-methyltransferase: camkmt (117248145); [histone H4]-lysine20 N-methyltransferase PRDM6: prdm6 (117252541); [histone H3]-lysine4 N-trimethyltransferase PRDM7/9: prdm9 (117246641); [histone H3]-lysine9 N-methyltransferase: prdm16 (117266695).
- Protein N6-methyl-L-lysine => Protein N6,N6-dimethyl-L-lysine. S-Adenosyl-L-methionine + Protein N6-methyl-L-lysine <=> S-Adenosyl-L-homocysteine + Protein N6,N6-dimethyl-L-lysine (R04866, EC 2.1.1.354, 2.1.1.355, 2.1.1.356, 2.1.1.357, 2.1.1.359, 2.1.1.360, 2.1.1.362, 2.1.1.370, 2.1.1.371, 2.1.1.60). Catalysed by [histone H3]-lysine4 N-trimethyltransferase ASH1L: ash1l, 117265713; [histone H3]-lysine4 N-trimethyltransferase MLL1: kmt2a; [histone H3]-lysine4 N-trimethyltransferase MLL2: kmt2d; [histone H3]-lysine4 N-trimethyltransferase MLL3: kmt2cb, 117264300; [histone H3]-lysine4 N-trimethyltransferase MLL5: kmt2e; [histone H3]-lysine9 N-trimethyltransferase SUV39H: 117258208; [histone H3]-lysine9 N-trimethyltransferase EHMT: ehmt1a, ehmt2, ehmt1b; [histone H3]-lysine4 N-trimethyltransferase SETD1: setd1a, setd1ba; [histone H3]-lysine36 N-trimethyltransferase: setd2; [histone H3]-lysine36 N-dimethyltransferase NSD2: nsd2; [histone H3]-lysine4 N-dimethyltransferase / [histone H3]-lysine27 N-dimethyltransferase: nsd3; [histone H3]-lysine4/36 N-trimethyltransferase SMYD: smyd1b, smyd3, smyd2a, smyd1a, 117270702; [histone H3]-lysine79 N-trimethyltransferase: dot1l; [histone H4]-N-methyl-L-lysine20 N-methyltransferase: kmt5b (117254537); [histone H3]-lysine27 N-trimethyltransferase EZH2: ezh2; [histone H3]-lysine9 N-trimethyltransferase PRDM2: prdm2b, prdm2a; [histone H3]-lysine36 N-dimethyltransferase SETMAR: setmar; [histone H3]-lysine4 N-trimethyltransferase MLL4: kmt2ba, kmt2bb; [histone H3]-lysine36 N-dimethyltransferase NSD1: nsd1a, nsd1b; [histone H3]-lysine27 N-trimethyltransferase EZH1: ezh1; [histone H3]-lysine9 N-trimethyltransferase SETDB2: setdb2; calmodulin-lysine N-methyltransferase: camkmt; [histone H3]-lysine4 N-trimethyltransferase PRDM7/9: prdm9.
- Protein N6,N6-dimethyl-L-lysine => Protein N6,N6,N6-trimethyl-L-lysine. S-Adenosyl-L-methionine + Protein N6,N6-dimethyl-L-lysine <=> S-Adenosyl-L-homocysteine + Protein N6,N6,N6-trimethyl-L-lysine (R04867, EC 2.1.1.354, 2.1.1.355, 2.1.1.356, 2.1.1.359, 2.1.1.360, 2.1.1.366, 2.1.1.60). Catalysed by [histone H3]-lysine4 N-trimethyltransferase ASH1L: ash1l, 117265713; [histone H3]-lysine4 N-trimethyltransferase MLL1: kmt2a; [histone H3]-lysine4 N-trimethyltransferase MLL2: kmt2d; [histone H3]-lysine4 N-trimethyltransferase MLL3: kmt2cb, 117264300; [histone H3]-lysine4 N-trimethyltransferase MLL5: kmt2e; [histone H3]-lysine9 N-trimethyltransferase SUV39H: 117258208; [histone H3]-lysine9 N-trimethyltransferase EHMT: ehmt1a, ehmt2, ehmt1b; [histone H3]-N6,N6-dimethyl-lysine9 N-methyltransferase: setdb1b (117266438); [histone H3]-lysine4 N-trimethyltransferase SETD1: setd1a, setd1ba; [histone H3]-lysine36 N-trimethyltransferase: setd2; [histone H3]-lysine36 N-dimethyltransferase NSD2: nsd2; [histone H3]-lysine4 N-dimethyltransferase / [histone H3]-lysine27 N-dimethyltransferase: nsd3; [histone H3]-lysine4/36 N-trimethyltransferase SMYD: smyd1b, smyd3, smyd2a, smyd1a, 117270702; [histone H3]-lysine79 N-trimethyltransferase: dot1l; [histone H3]-lysine27 N-trimethyltransferase EZH2: ezh2; [histone H3]-lysine9 N-trimethyltransferase PRDM2: prdm2b, prdm2a; [histone H3]-lysine4 N-trimethyltransferase MLL4: kmt2ba, kmt2bb; [histone H3]-lysine36 N-dimethyltransferase NSD1: nsd1a, nsd1b; [histone H3]-lysine27 N-trimethyltransferase EZH1: ezh1; [histone H3]-lysine9 N-trimethyltransferase SETDB2: setdb2; calmodulin-lysine N-methyltransferase: camkmt; [histone H3]-lysine4 N-trimethyltransferase PRDM7/9: prdm9.
- N6,N6,N6-Trimethyl-L-lysine => (3S)-3-Hydroxy-N6,N6,N6-trimethyl-L-lysine. N6,N6,N6-Trimethyl-L-lysine + 2-Oxoglutarate + Oxygen <=> (3S)-3-Hydroxy-N6,N6,N6-trimethyl-L-lysine + Succinate + CO2 (R03451, EC 1.14.11.8). Catalysed by trimethyllysine dioxygenase: tmlhe (117263706).
- 4-Trimethylammoniobutanal => 4-Trimethylammoniobutanoate. 4-Trimethylammoniobutanal + NAD+ + H2O <=> 4-Trimethylammoniobutanoate + NADH + H+ (R03283, EC 1.2.1.3, 1.2.1.47). Catalysed by aldehyde dehydrogenase (NAD+): aldh3a2b (117245694), aldh3a2a (117259075), 117260182, 117264679, aldh16a1 (117268638); aldehyde dehydrogenase family 9 member A1: 117254436, 117254503, aldh9a1b (117272275); aldehyde dehydrogenase family 7 member A1: aldh7a1.
- 4-Trimethylammoniobutanoate => Carnitine. 4-Trimethylammoniobutanoate + 2-Oxoglutarate + Oxygen <=> Carnitine + Succinate + CO2 (R02397, EC 1.14.11.1). Catalysed by gamma-butyrobetaine dioxygenase: bbox1 (117258981).

## Modules complete in this genome
- Lysine degradation, lysine => saccharopine => acetoacetyl-CoA (M00032)
